# Drug metabolism - cytochrome P450 - Ostrinia furnacalis (Asian corn borer)
KEGG pathway ofu00982
Organism: Ostrinia furnacalis (Asian corn borer) (Eukaryotes > Animals > Insects > Lepidoptera)
The steps and any description are KEGG's general ones. This genome's genes are matched to them by orthology.
Class: Metabolism > Xenobiotics biodegradation and metabolism

[Reactions]
  Morphine (BAN) => Morphine-3-glucuronide. Morphine + UDP-glucuronate <=> Morphine-3-glucuronide + UDP (R08262, EC 2.4.1.17). Catalysed by glucuronosyltransferase: UGT42A1 (114350056), UGT44A1 (114350074), 114350091, UGT46A2 (114350341), 114352631, 114352649, 114353020, Ugt2 (114356398), 114357080, 114357096, 114357098, 114357099, 114357101, 114357102, 114357736, 114357739, 114357741, 114358082, 114358169, 114358489, 114358977, 114360715, 114360717, 114363589, 114364052, 114365421, 114365422, 114365436, UGT47A1 (114365860), 114366667, 114366669.
  Morphine (BAN) => Morphine-6-glucuronide. Morphine + UDP-glucuronate <=> Morphine-6-glucuronide + UDP (R08263, EC 2.4.1.17). Catalysed by glucuronosyltransferase: UGT42A1, UGT44A1, 114350091, UGT46A2, 114352631, 114352649, 114353020, Ugt2, 114357080, 114357096, 114357098, 114357099, 114357101, 114357102, 114357736, 114357739, 114357741, 114358082, 114358169, 114358489, 114358977, 114360715, 114360717, 114363589, 114364052, 114365421, 114365422, 114365436, UGT47A1, 114366667, 114366669.
  Codeine (USP) => Codeine-6-glucuronide. UDP-glucuronate + Codeine <=> UDP + Codeine-6-glucuronide (R08261, EC 2.4.1.17). Catalysed by glucuronosyltransferase: UGT42A1, UGT44A1, 114350091, UGT46A2, 114352631, 114352649, 114353020, Ugt2, 114357080, 114357096, 114357098, 114357099, 114357101, 114357102, 114357736, 114357739, 114357741, 114358082, 114358169, 114358489, 114358977, 114360715, 114360717, 114363589, 114364052, 114365421, 114365422, 114365436, UGT47A1, 114366667, 114366669.
  Aldophosphamide => 4-Glutathionyl cyclophosphamide. Aldophosphamide + Glutathione <=> 4-Glutathionyl cyclophosphamide + H2O (R08280, EC 2.5.1.18). Catalysed by glutathione S-transferase: 114351143, 114351144, 114352693, 114352694, 114352930, gfzf (114353950), GSTe6 (114354139), 114354591, GSTt1 (114357527), GSTo2 (114358125), GSTd2 (114359747), GSTd3 (114359748), 114360772, 114360773, GSTd1 (114360811), 114362834, GSTe2 (114363146), GSTo3 (114363188), 114366528; prostaglandin-H2 D-isomerase / glutathione transferase: GSTs1 (114355002), 114365341.
  Aldophosphamide => Alcophosphamide. Aldophosphamide + NADH + H+ <=> Alcophosphamide + NAD+ (R08281, EC 1.1.1.1). Catalysed by S-(hydroxymethyl)glutathione dehydrogenase / alcohol dehydrogenase: Fdh (114363630).
  Aldophosphamide => Carboxyphosphamide. Aldophosphamide + NAD+ + H2O <=> Carboxyphosphamide + NADH + H+ (R08282, EC 1.2.1.5). Catalysed by aldehyde dehydrogenase (NAD(P)+): 114350996.
  Aldophosphamide => Carboxyphosphamide. Aldophosphamide + NADP+ + H2O <=> Carboxyphosphamide + NADPH + H+ (R08283, EC 1.2.1.5). Catalysed by aldehyde dehydrogenase (NAD(P)+): 114350996.
  2-Phenyl-1,3-propanediol monocarbamate => 3-Carbamoyl-2-phenylpropionaldehyde. 2-Phenyl-1,3-propanediol monocarbamate + NAD+ <=> 3-Carbamoyl-2-phenylpropionaldehyde + NADH + H+ (R08306, EC 1.1.1.1). Catalysed by S-(hydroxymethyl)glutathione dehydrogenase / alcohol dehydrogenase: Fdh.
  3-Carbamoyl-2-phenylpropionaldehyde => 3-Carbamoyl-2-phenylpropionic acid. 3-Carbamoyl-2-phenylpropionaldehyde + NAD+ + H2O <=> 3-Carbamoyl-2-phenylpropionic acid + NADH + H+ (R08307, EC 1.2.1.5). Catalysed by aldehyde dehydrogenase (NAD(P)+): 114350996.
  4-Hydroxy-5-phenyltetrahydro-1,3-oxazin-2-one => 5-Phenyl-1,3-oxazinane-2,4-dione. 4-Hydroxy-5-phenyltetrahydro-1,3-oxazin-2-one + NAD+ <=> 5-Phenyl-1,3-oxazinane-2,4-dione + NADH + H+ (R08310, EC 1.1.1.1). Catalysed by S-(hydroxymethyl)glutathione dehydrogenase / alcohol dehydrogenase: Fdh.
  Didemethylcitalopram => Citalopram aldehyde. Didemethylcitalopram + H2O + Oxygen <=> Citalopram aldehyde + Ammonia + Hydrogen peroxide (R08348, EC 1.4.3.4). Catalysed by monoamine oxidase: shps (114353557).
  Demethylcitalopram => Citalopram aldehyde. Demethylcitalopram + Oxygen + H2O <=> Citalopram aldehyde + Methylamine + Hydrogen peroxide (R08347, EC 1.4.3.4). Catalysed by monoamine oxidase: shps.
  Citalopram (USP/INN) => Citalopram aldehyde. Citalopram + Oxygen + H2O <=> Citalopram aldehyde + Dimethylamine + Hydrogen peroxide (R08346, EC 1.4.3.4). Catalysed by monoamine oxidase: shps.
